# osteochondrosis

Organism: Mus musculus
Source: Rat Genome Database disease ontology annotations
Evidence codes: ISO sequence orthology

An ischemic bone disease that results in necrosis followed by regrowth in children and teens located in bone.

Genes annotated directly (2):
- Dmd (dystrophin, muscular dystrophy): ISO from ClinVar PMID:16770791
- Gatm (glycine amidinotransferase (L-arginine:glycine amidinotransferase)): ISO from ClinVar PMID:25741868

Further genes annotated to more specific terms (9):
- Myt1l (myelin transcription factor 1-like)
- Col2a1 (collagen, type II, alpha 1)
- Clec3b (C-type lectin domain family 3, member b)
- Nfix (nuclear factor I/X)
- Gnas (GNAS complex locus)
- Acan (aggrecan)
- Cul4b (cullin 4B)
- Tmem208 (transmembrane protein 208)
- Nek9 (NIMA (never in mitosis gene a)-related expressed kinase 9)

Identifier: DOID:8125
Synonyms: apophysitis; epiphyseal necrosis; epiphysitis; juvenile osteochondrosis; Koehler's Disease; Koehler disease
Parent terms: is a ischemic bone disease
Child terms with annotated genes: Legg-Calve-Perthes disease (5); Osteochondritis (1); Spinal Osteochondrosis (3)
